Organism: Raphanus sativus. Proteins placed by automatic annotation (unreviewed entries).

Other members. Genes: LOC108809293 (A0A6J0JPG2)

Pathway: lipid IV(A) biosynthesis (glycolipid biosynthesis) in Raphanus sativus.
